Organism: Altererythrobacter ishigakiensis. Proteins placed by automatic annotation (unreviewed entries).

Sub-pathway: (R)-lactate from methylglyoxal
Step 2 of 2: hydroxyacylglutathione hydrolase (EC 3.1.2.6). Genes: gloB (JN10_1935, A0A562UXF9)
  an S-(2-hydroxyacyl)glutathione + H2O = a 2-hydroxy carboxylate + glutathione + H(+) [RHEA:21864]

Pathway: methylglyoxal degradation (secondary metabolite metabolism) in Altererythrobacter ishigakiensis.
